Cell cycle organisation > mitosis and meiosis > sister chromatid separation > cohesin loading
Tarenaya hassleriana, MapMan bin assignment (PLAZA 5.0)

Identifier: 13.3.4.2
Parent bin: Cell cycle organisation > mitosis and meiosis > sister chromatid separation
Child terms with annotated genes: Cell cycle organisation > mitosis and meiosis > sister chromatid separation > cohesin loading > SCC2-SCC4 adherin complex (4); Cell cycle organisation > mitosis and meiosis > sister chromatid separation > cohesin loading > adherin-recruiting kinase (CDC7) (1)

Cell cycle organisation > mitosis and meiosis > sister chromatid separation > cohesin loading > SCC2-SCC4 adherin complex (4):
- THA.LOC104798389
- THA.LOC104824654
- THA.LOC104821002
- THA.LOC104824615

Cell cycle organisation > mitosis and meiosis > sister chromatid separation > cohesin loading > adherin-recruiting kinase (CDC7) (1):
THA.LOC104807924
